miRNA regulation of DNA damage response
Bos taurus pathway, WikiPathways WP1530
This pathway was inferred from Homo sapiens pathway WP1530.gpml (WP1530_r137539) with a 82.0% conversion rate.
Classified as: microRNA pathway; DNA repair pathway

This is the first of two pathways which deals with the DNA damage response. It comprises two central gene products (ATM and ATR) influenced by different sources of DNA damage (in blue). The two central genes can both be divides into their most important genes. For the ATM pathway these are TP53 and CHEK2, while CHEK1 is most important for the ATR pathway.
The goal of this first pathway is to provide an overview of the most important gene products, processes and changes in cell condition elicited by the DNA damage response while keeping it clear and understandable.
Also some microRNAs are implemented to visualize the possible effects they can induce. By doing so a better understanding of the role microRNA play in the DNA damage response might arise.

All processes take place in the cytoplasm, except when mentioned differently.

Proteins on this pathway have targeted assays available via the CPTAC Assay Portal.

Interactions (the order is not curated; it follows the arrows of the diagram):
1. Endogenous: Collapsed replication forks Single stranded DNA replication breaks Free radicals (ROS) -> Double-strand breaks (PMID 15668327)
2. Double-strand breaks -> Bulky DNA lesion
3. Double-strand breaks -> Chromatin alteration
4. Double-strand breaks -> ATR
5. Bulky DNA lesion -> Blocked replication (PMID 15343279)
6. Bulky DNA lesion -> Blocked transcription (PMID 15343279)
7. Blocked replication -> ATR (PMID 15343279)
8. ATR -> BRCA1
9. ATR -> H2AC1
10. ATR -> CHEK1
11. BRCA1 -> DNA repair (dashed line)
12. H2AC1 -> DNA repair (dashed line)
13. CHEK1 -| TLK2:TLK1 complex
14. CHEK1 -> ABL1 (PMID 18004398, 17568790, 16805667, 17943134, 15688066, 17128209, 17380161, 17768402)
15. CHEK1 -| CDC25C
16. CHEK1 -| CDC25A (PMID 17568790, 16921403, 15339658, 17060944, 15545627)
17. TLK2:TLK1 complex -> Chromatin remodelling (dashed line)
18. ABL1 -> RAD52 (PMID 18004398, 17568790, 16805667, 17943134, 15688066, 17128209, 17380161, 17768402)
19. ABL1 -> RAD51 (PMID 18004398, 17568790, 16805667, 17943134, 15688066, 17128209, 17380161, 17768402)
20. RAD52 -> DNA repair (PMID 18004398, 17568790, 16805667, 17943134, 15688066, 17128209, 17380161, 17768402)
21. RAD51 -> DNA repair (PMID 18004398, 17568790, 16805667, 17943134, 15688066, 17128209, 17380161, 17768402)
22. CDC25C -> G2/M Checkpoint (dashed line)
23. CDC25A -> CCND3:CCND1:CCND2:CDK5:CDK6:CDK4 complex
24. CCND3:CCND1:CCND2:CDK5:CDK6:CDK4 complex -| CDK2:CCNE2:CCNE1 complex
25. Blocked transcription -> ATR (PMID 15343279)
26. Chromatin alteration -> ATM
27. ATM <-> NBN:RAD50:MRE11 complex
28. ATM -> TP53 (PMID 14993903)
29. ATM -> BRCA1
30. ATM -> H2AC1
31. ATM -> FANCD2
32. ATM -> CHEK2 (PMID 14993903)
33. ATM -> CREB1
34. ATM -> SMC1A
35. TP53 -> TP53AIP1:PMAIP1:BAX:BBC3 complex
36. TP53 -> PIDD1:FAS:TNFRSF10B (LOC510798) complex
37. TP53 -> GADD45B:GADD45A:GADD45G:DDB2:SESN1:RRM2B complex
38. TP53 -> hsa-mir-143/145
39. TP53 -> hsa-mir-34b/34c
40. TP53 -> SFN
41. TP53 -> DNA damage ATM dependent (dashed line)
42. TP53 -> CDKN1A
43. TP53 -| AKT1
44. TP53 -> miR-143/145 polycistron (PMID 19202062)
45. TP53 -| CCNB2:CCNB3:CCNB1 (LOC132345077) complex
46. TP53 -> GADD45G:GADD45B:GADD45A complex
47. TP53 -| CDK1
48. TP53AIP1:PMAIP1:BAX:BBC3 complex -> CYCS (PMID 15719025)
49. CYCS -> CASP9 (PMID 15719025, 14634621)
50. CASP9 -> CASP3 (PMID 15719025, 14634621)
51. CASP3 -> [Apoptosis] (dashed line; PMID 15719025, 14634621)
52. PIDD1:FAS:TNFRSF10B (LOC510798) complex -> CASP8 (PMID 15719025)
53. CASP8 -> BID (PMID 15719025, 14634621)
54. CASP8 -> CASP3 (PMID 15719025)
55. BID -> CYCS (PMID 14634621)
56. GADD45B:GADD45A:GADD45G:DDB2:SESN1:RRM2B complex -> DNA repair and damage prevention (dashed line)
57. SFN -| G2/M transition (PMID 19111245)
58. G2/M transition -> Cell-cycle progression (dashed line; PMID 19111245)
59. CDKN1A -| CDK1
60. CDKN1A -| CDK2:CCNE2:CCNE1 complex
61. CDK1 -| G2/M checkpoint (dashed line)
62. CCNB2:CCNB3:CCNB1 (LOC132345077) complex -> CDK1
63. GADD45G:GADD45B:GADD45A complex -| CDK1
64. FANCD2 -| [Cell Cycle] (dashed line)
65. CHEK2 -> PML
66. CHEK2 -| CDC25C
67. CHEK2 -> CDC25A (inhibited by MYC; PMID 19111245)
68. CHEK2 -> E2F1
69. E2F1 -> MIR17/92a-1 (PMID 17135268)
70. E2F1 -> CDC20B RNA (PMID 19833767)
71. E2F1 -> hsa-mir-15b/16-2
72. E2F1 -> MCM7 RNA (PMID 19034270)
73. E2F1 -> G1/S transition (PMID 19111245)
74. G1/S transition -> Cell-cycle progression (dashed line; PMID 19111245)
75. CREB1 -> Cell survival (dashed line)
76. SMC1A -| [Cell Cycle] (dashed line)
77. Exogenous: Cigarette Smoke Caffeine Radiation (UV) Clastogenes Hypoxia Genotoxic drugs -> DNA adduct
78. Exogenous: Cigarette Smoke Caffeine Radiation (UV) Clastogenes Hypoxia Genotoxic drugs -> Double-strand breaks (PMID 15668327)
79. DNA adduct -> Double-strand breaks
80. Specialized: Somatic hypermutaion V(D)J recombination Class switching -> Double-strand breaks (PMID 15668327)
81. APAF1 -> CASP9 (PMID 15719025, 14634621)
82. Replication stress -> ATR (promoted by ATRIP, RPA2)
83. Alkylating agents -> ATM
84. Alkylating agents -> ATR
85. hsa-mir-421 -> ATM (PMID 20080624)
86. 7-hydroxystaurosporine -| CHEK1
87. (bta-mir-222 (MIR222), bta-mir-181a-1 (MIR181A-1), bta-mir-221 (MIR221)) -> CDKN1B (PMID 18521080, 17569667)
88. (bta-mir-222 (MIR222), bta-mir-181a-1 (MIR181A-1), bta-mir-221 (MIR221)) -> CDKN1B (PMID 19273599)
89. (bta-mir-222 (MIR222), bta-mir-181a-1 (MIR181A-1), bta-mir-221 (MIR221)) -> CDKN1B (PMID 17569667)
90. CDKN1B -> SFN (PMID 19111245)
91. Caffeine -| ATM (PMID 18004398, 17568790, 16805667, 17943134, 15688066, 17128209, 17380161, 17768402)
92. Caffeine -| ATR (PMID 18004398, 17568790, 16805667, 17943134, 15688066, 17128209, 17380161, 17768402)
93. ROS -> TP53
94. hsa-mir-122 -> CCNG1 (PMID 19120703)
95. CCNG1 -> MDM2 (PMID 15077171)
96. MDM2 -| TP53 (PMID 14730303)
97. ROS -| Estradiol (PMID 19111245)
98. Estradiol -> CDKN1B
99. Estradiol -> MYC (PMID 19111245)
100. Estradiol -> CCND3:CCND1:CCND2:CDK5:CDK6:CDK4 complex (PMID 19111245)
101. MYC -| MIR29b-1/29a
102. MYC -| MIR15a/16-1
103. MYC -| hsa-let-7a-1/7d RNA
104. MYC -> MIR17/92a-1 (PMID 15944709)
105. MYC -| MIR195/497
106. MYC -| CDC20B RNA
107. bta-mir-17 (MIR17) -> CDKN1A (PMID 18212054)
108. bta-mir-106b (MIR106B) -> CDKN1A (PMID 20406979)
109. PRKDC -| CHEK2
110. hsa-mir-24-1 -> H2AC1 (PMID 19377482)
111. RAD1:HUS1:RAD9A complex -> CHEK1
112. hsa-mir-210 -> RAD52 (PMID 19141645)
113. hsa-mir-373 -> RAD52 (PMID 19141645)
114. hsa-mir-203 -> ABL1 (PMID 18538733)
115. MIR34B -> CREB1 (PMID 19258499)
116. bta-mir-145 (MIR145) -> MYC (PMID 19202062)
117. RAD17:RFC1 complex -> CHEK1
118. RB1:E2F1 complex -> RB1 (PMID 19111245)
119. RB1:E2F1 complex -> E2F1 (promoted by CDK2:CCNE2:CCNE1 complex; PMID 19111245)
120. RB1:E2F1 complex -> [Senescence] (dashed line)
121. bta-mir-449a (MIR449A) -> CDC25A (PMID 19833767)
122. bta-mir-449b (MIR449B) -> CDC25A (PMID 19833767)
123. bta-mir-16a (MIR16A) -> CCNE1 (PMID 18701644)
124. bta-mir-16a (MIR16A) -> CCND1 (PMID 18701644)
125. CCND1 -> MIR17/92a-1
126. MIR15A -> CDC25A (PMID 18949056)
127. bta-mir-195 (MIR195) -> CCND1 (PMID 18701644)
128. MIR21 -> CDC25A (PMID 19826040)
129. bta-mir-424 (MIR424) -> CCND1 (PMID 18701644)
130. bta-mir-16a (MIR16A) -> CDC25A (PMID 19536137)
131. bta-mir-16a (MIR16A) -> CCND3 (PMID 18701644)
132. bta-mir-330 (MIR330) -> E2F1 (PMID 19597470)
133. bta-mir-223 -> E2F1 (PMID 20029046)
134. bta-mir-17 (MIR17) -> E2F1 (PMID 15944709)
135. MIR20A -> E2F1 (PMID 15944709, 17135249)
136. bta-mir-449a (MIR449A) -> CDK6 (PMID 19833767)
137. MIR29A -> CDK6 (PMID 20086245)
138. bta-mir-29b-1 -> CDK6 (PMID 20086245)
139. bta-mir-29d -> CDK6 (PMID 20086245)

Genes and proteins (91): bta-mir-29b-1, RAD51, APAF1, CCNB2, RAD52, RB1, GADD45B, CDKN1A, ABL1, ATR, bta-mir-223, MIR222, CDK2, CCND3, GADD45A, CDKN1B, RAD17, RFC1, CHEK1, PIDD1, CCND1, BID, CASP9, GADD45G, MIR21, MIR29A, CCND2, PML, MIR424, NBN, CHEK2, FANCD2, CDK5, MIR449A, TLK2, TLK1, SFN, MIR15A, BRCA1, DDB2, PMAIP1, RPA2, MIR17, MDM2, FAS, MIR16A, MIR181A-1, AKT1, CCNE2, RAD1, MIR330, MIR221, PRKDC, CASP8, CCNG1, BAX, CASP3, CDK6, ATM, SESN1, E2F1, CDK4, SMC1A, CYCS, MIR20A, TP53, MIR145, HUS1, MIR449B, CCNE1, CCNB3, BBC3, RAD50, MYC, MCM7, RRM2B, MIR195, CDK1, CDC20B, CREB1, MRE11, CDC25C, ATRIP, RAD9A, LOC510798, H2AC1, MIR34B, LOC132345077, bta-mir-29d, MIR106B, CDC25A

Metabolites: Alkylating agents, Estradiol, Caffeine, 7-hydroxystaurosporine

Linked pathways: Apoptosis; Cell Cycle; Senescence
Diagram labels: Caption:; microRNA; Text; DNA damage source; Change in the Cell condition; Activation; Inhibition; Different pathway; Gene product; Metabolite; Cell membrane; Mitochondrial membrane; miR polycistron; Pathway Link
Literature for components:
- AKT1: PMID 28339062
References:
- Chargari C et al. (2009) Concurrent hormone and radiation therapy in patients with breast cancer: what is the rationale? Lancet Oncol. PMID 19111245
- Lahav G et al. (2004) Dynamics of the p53-Mdm2 feedback loop in individual cells. Nat Genet. PMID 14730303
- Boutros R et al. (2007) CDC25 phosphatases in cancer cells: key players? Good targets? Nat Rev Cancer. PMID 17568790
- Ljungman M et al. (2004) Transcription - guarding the genome by sensing DNA damage. Nat Rev Cancer. PMID 15343279
- Gong H et al. (2017) Current Issue Forthcoming Issue Special Issues Most Read Most Cited (Dimensions) Most Cited (CrossRef) Social Media Archive Information Online Submission Information for Authors Language Editing Information for Reviewers Editorial Policies Editorial Academy Join Editorial Academy Aims and Scope Abstracting and Indexing Bibliographic Information Information for Librarians Information for Advertisers Reprints and permissions Contact the Editor General Information About Spandidos Conferences Job Opportunities Contact Terms and Conditions p53/microRNA-374b/AKT1 regulates colorectal cancer cell apoptosis in response to DNA damage https://doi.org/10.3892/ijo.2017.3922. PMID 28339062
- . PMID 18212054
- Lal A et al. (2009) miR-24-mediated downregulation of H2AX suppresses DNA repair in terminally differentiated blood cells. Nat Struct Mol Biol. PMID 19377482
- Bueno MJ et al. (2008) Genetic and epigenetic silencing of microRNA-203 enhances ABL1 and BCR-ABL1 oncogene expression. Cancer Cell. PMID 18538733
- Antoni L et al. (2007) CHK2 kinase: cancer susceptibility and cancer therapy - two sides of the same coin? Nat Rev Cancer. PMID 18004398
- Yang X et al. (2009) miR-449a and miR-449b are direct transcriptional targets of E2F1 and negatively regulate pRb-E2F1 activity through a feedback loop by targeting CDK6 and CDC25A. Genes Dev. PMID 19833767
- Pulikkan JA et al. (2010) Cell-cycle regulator E2F1 and microRNA-223 comprise an autoregulatory negative feedback loop in acute myeloid leukemia. Blood. PMID 20029046
- Crosby ME et al. (2009) MicroRNA regulation of DNA repair gene expression in hypoxic stress. Cancer Res. PMID 19141645
- Sylvestre Y et al. (2007) An E2F/miR-20a autoregulatory feedback loop. J Biol Chem. PMID 17135249
- Cuesta R et al. (2009) miR-181a regulates cap-dependent translation of p27(kip1) mRNA in myeloid cells. Mol Cell Biol. PMID 19273599
- Coller HA et al. (2007) "Myc'ed messages": myc induces transcription of E2F1 while inhibiting its translation via a microRNA polycistron. PLoS Genet. PMID 17784791
- Lâˆڑأ‰آ¬أکâˆڑأ‡آ¬أ¸âˆڑأ‡آ¬خ©âˆڑأ‰آ¬أکâˆڑأ‡آ¬أ¸âˆڑأ‡آ¬خ©âˆڑأ‰آ¬أ©âˆڑأ‡آ¬آ©brich M et al. (2007) The impact of a negligent G2/M checkpoint on genomic instability and cancer induction. Nat Rev Cancer. PMID 17943134
- Gramantieri L et al. (2008) MicroRNA involvement in hepatocellular carcinoma. J Cell Mol Med. PMID 19120703
- O'Donnell KA et al. (2005) c-Myc-regulated microRNAs modulate E2F1 expression. Nature. PMID 15944709
- Toledo F et al. (2006) Regulating the p53 pathway: in vitro hypotheses, in vivo veritas. Nat Rev Cancer. PMID 17128209
- Lee KH et al. (2009) MicroRNA-330 acts as tumor suppressor and induces apoptosis of prostate cancer cells through E2F1-mediated suppression of Akt phosphorylation. Oncogene. PMID 19597470
- Brosh R et al. (2008) p53-Repressed miRNAs are involved with E2F in a feed-forward loop promoting proliferation. Mol Syst Biol. PMID 19034270
- Pothof J et al. (2009) MicroRNA-mediated gene silencing modulates the UV-induced DNA-damage response. EMBO J. PMID 19536137
- Woods K et al. (2007) Direct regulation of an oncogenic micro-RNA cluster by E2F transcription factors. J Biol Chem. PMID 17135268
- Wang P et al. (2009) microRNA-21 negatively regulates Cdc25A and cell cycle progression in colon cancer cells. Cancer Res. PMID 19826040
- Kong YW et al. (2008) The mechanism of micro-RNA-mediated translation repression is determined by the promoter of the target gene. Proc Natl Acad Sci U S A. PMID 18579786
- Zhou BB et al. (2004) Targeting the checkpoint kinases: chemosensitization versus chemoprotection. Nat Rev Cancer. PMID 14993903
- Vousden KH et al. (2007) p53 in health and disease. Nat Rev Mol Cell Biol. PMID 17380161
- Wong P et al. (2010) The miR-17-92 microRNA polycistron regulates MLL leukemia stem cell potential by modulating p21 expression. Cancer Res. PMID 20406979
- Sparmann A et al. (2006) Polycomb silencers control cell fate, development and cancer. Nat Rev Cancer. PMID 17060944
- Reshmi SC et al. (2005) Chromosomal instability in oral cancer cells. J Dent Res. PMID 15668327
- Pagano M et al. (2004) Wagging the dogma; tissue-specific cell cycle control in the mouse embryo. Cell. PMID 15339658
- Sampson VB et al. (2007) MicroRNA let-7a down-regulates MYC and reverts MYC-induced growth in Burkitt lymphoma cells. Cancer Res. PMID 17942906
- Galardi S et al. (2007) miR-221 and miR-222 expression affects the proliferation potential of human prostate carcinoma cell lines by targeting p27Kip1. J Biol Chem. PMID 17569667
- Cannell IG et al. (2010) p38 MAPK/MK2-mediated induction of miR-34c following DNA damage prevents Myc-dependent DNA replication. Proc Natl Acad Sci U S A. PMID 20212154
- Wang W (2007) Emergence of a DNA-damage response network consisting of Fanconi anaemia and BRCA proteins. Nat Rev Genet. PMID 17768402
- Sherr CJ et al. (2004) Living with or without cyclins and cyclin-dependent kinases. Genes Dev. PMID 15545627
- Pigazzi M et al. (2009) miR-34b targets cyclic AMP-responsive element binding protein in acute myeloid leukemia. Cancer Res. PMID 19258499
- Ohtsuka T et al. (2004) The negative role of cyclin G in ATM-dependent p53 activation. Oncogene. PMID 15077171
- Harrison JC et al. (2006) Surviving the breakup: the DNA damage checkpoint. Annu Rev Genet. PMID 16805667
- Liu Q et al. (2008) miR-16 family induces cell cycle arrest by regulating multiple cell cycle genes. Nucleic Acids Res. PMID 18701644
- Zhao JJ et al. (2010) microRNA expression profile and identification of miR-29 as a prognostic marker and pathogenetic factor by targeting CDK6 in mantle cell lymphoma. Blood. PMID 20086245
- Cory S et al. (2003) The Bcl-2 family: roles in cell survival and oncogenesis. Oncogene. PMID 14634621
- Strasser A (2005) The role of BH3-only proteins in the immune system. Nat Rev Immunol. PMID 15719025
- Lee SO et al. (2008) MicroRNA15a modulates expression of the cell-cycle regulator Cdc25A and affects hepatic cystogenesis in a rat model of polycystic kidney disease. J Clin Invest. PMID 18949056
- Sengupta S et al. (2005) p53: traffic cop at the crossroads of DNA repair and recombination. Nat Rev Mol Cell Biol. PMID 15688066
- Sachdeva M et al. (2009) p53 represses c-Myc through induction of the tumor suppressor miR-145. Proc Natl Acad Sci U S A. PMID 19202062
- Hu H et al. (2010) ATM is down-regulated by N-Myc-regulated microRNA-421. Proc Natl Acad Sci U S A. PMID 20080624
- Fornari F et al. (2008) MiR-221 controls CDKN1C/p57 and CDKN1B/p27 expression in human hepatocellular carcinoma. Oncogene. PMID 18521080
- Gil J et al. (2006) Regulation of the INK4b-ARF-INK4a tumour suppressor locus: all for one or one for all. Nat Rev Mol Cell Biol. PMID 16921403